Pathway: Nitrogen metabolism - Cryptococcus bacillisporus
KEGG pathway cbas00910
Organism: Cryptococcus bacillisporus (Eukaryotes > Fungi > Basidiomycetes > Tremellomycetes)
Genes are placed on KEGG's reference pathway by orthology. The organism may not use every step.
Class: Metabolism > Energy metabolism

Reactions
* Ammonia => L-Glutamine. ATP + L-Glutamate + Ammonia <=> ADP + Orthophosphate + L-Glutamine (R00253, EC 6.3.1.2). Catalysed by glutamine synthetase: I312_101008 (91981056), I312_101267 (91981315).
* L-Glutamate <=> Ammonia. L-Glutamate + NAD+ + H2O <=> 2-Oxoglutarate + Ammonia + NADH + H+ (R00243, EC 1.4.1.2). Catalysed by glutamate dehydrogenase: I312_106803 (91986846).
* L-Glutamate <=> Ammonia. L-Glutamate + NADP+ + H2O <=> 2-Oxoglutarate + Ammonia + NADPH + H+ (R00248, EC 1.4.1.4). Catalysed by glutamate dehydrogenase (NADP+): I312_101756 (91981804).
* L-Glutamine => L-Glutamate. 2 L-Glutamate + NAD+ <=> L-Glutamine + 2-Oxoglutarate + NADH + H+ (R00093, EC 1.4.1.14). Catalysed by glutamate synthase (NADH): I312_103360 (91983405).
* HCO3- + Cyanate => Carbamate. Cyanate + H+ + HCO3- <=> CO2 + Carbamate (R03546, EC 4.2.1.104). Catalysed by cyanate lyase: I312_100187 (91980235).
